A KEGG organism pathway
Organism: Dolosigranulum pigrum (Prokaryotes > Bacteria > Bacilli > Dolosigranulum)
Derived from the reference map by orthology, which does not show that the pathway is active here.

Reaction sequence 1
1) 5-(2-Hydroxyethyl)-4-methylthiazole => 4-Methyl-5-(2-phosphooxyethyl)thiazole. ATP + 5-(2-Hydroxyethyl)-4-methylthiazole <=> ADP + 4-Methyl-5-(2-phosphooxyethyl)thiazole (R04448, EC 2.7.1.50). Catalysed by hydroxyethylthiazole kinase: thiM (FNV33_05115).
2) New starting compound: 4-Amino-5-hydroxymethyl-2-methylpyrimidine => 4-Amino-2-methyl-5-(phosphooxymethyl)pyrimidine. ATP + 4-Amino-5-hydroxymethyl-2-methylpyrimidine <=> ADP + 4-Amino-2-methyl-5-(phosphooxymethyl)pyrimidine (R03471, EC 2.7.1.49). Catalysed by hydroxymethylpyrimidine/phosphomethylpyrimidine kinase: thiD (FNV33_03235), thiD (FNV33_06715).
3) 4-Amino-2-methyl-5-(phosphooxymethyl)pyrimidine => 4-Amino-5-hydroxymethyl-2-methylpyrimidine diphosphate. ATP + 4-Amino-2-methyl-5-(phosphooxymethyl)pyrimidine <=> ADP + 4-Amino-5-hydroxymethyl-2-methylpyrimidine diphosphate (R04509, EC 2.7.4.7). Catalysed by hydroxymethylpyrimidine/phosphomethylpyrimidine kinase: thiD.
4) 4-Amino-5-hydroxymethyl-2-methylpyrimidine diphosphate + 4-Methyl-5-(2-phosphooxyethyl)thiazole => Thiamin monophosphate. 4-Amino-5-hydroxymethyl-2-methylpyrimidine diphosphate + 4-Methyl-5-(2-phosphooxyethyl)thiazole <=> Diphosphate + Thiamin monophosphate (R03223, EC 2.5.1.3). Catalysed by thiamine-phosphate pyrophosphorylase: thiE (FNV33_05000).

Further reactions
  Adenylyl-[sulfur-carrier protein] => Thiocarboxy-[sulfur-carrier protein]. [Enzyme]-S-sulfanylcysteine + Adenylyl-[sulfur-carrier protein] + Reduced acceptor <=> AMP + Thiocarboxy-[sulfur-carrier protein] + [Enzyme]-cysteine + Acceptor (R07461, EC 2.8.1.4). Catalysed by tRNA uracil 4-sulfurtransferase: thiI (FNV33_06755).
  4-Amino-5-hydroxymethyl-2-methylpyrimidine diphosphate + 2-(2-Carboxy-4-methylthiazol-5-yl)ethyl phosphate => Thiamin monophosphate. 4-Amino-5-hydroxymethyl-2-methylpyrimidine diphosphate + 2-(2-Carboxy-4-methylthiazol-5-yl)ethyl phosphate <=> Thiamin monophosphate + Diphosphate + CO2 (R10712, EC 2.5.1.3). Catalysed by thiamine-phosphate pyrophosphorylase: thiE.
  Thiamin monophosphate => Thiamine. Thiamin monophosphate + H2O <=> Thiamine + Orthophosphate (R02135, EC 3.1.3.100). Catalysed by ribosome biogenesis GTPase / thiamine phosphate phosphatase: rsgA (FNV33_03615).
  Thiamine => Thiamin diphosphate. ATP + Thiamine <=> AMP + Thiamin diphosphate (R00619, EC 2.7.6.2). Catalysed by thiamine pyrophosphokinase: FNV33_03625.
  Thiamin diphosphate => Thiamin monophosphate. Thiamin diphosphate + H2O <=> Thiamin monophosphate + Orthophosphate (R00615, EC 3.6.1.-). Catalysed by ribosome biogenesis GTPase / thiamine phosphate phosphatase: rsgA.
  Thiamin diphosphate => Thiamin triphosphate. Thiamin diphosphate + ADP <=> Thiamin triphosphate + AMP (R11319, EC 2.7.4.3). Catalysed by adenylate kinase: FNV33_01280.
  Thiamine => 4-Amino-5-hydroxymethyl-2-methylpyrimidine + 5-(2-Hydroxyethyl)-4-methylthiazole. Thiamine + H2O <=> 4-Amino-5-hydroxymethyl-2-methylpyrimidine + 5-(2-Hydroxyethyl)-4-methylthiazole + H+ (R02133, EC 3.5.99.2). Catalysed by thiaminase (transcriptional activator TenA): tenA (FNV33_01480), tenA (FNV33_08090).
  N-Formyl-4-amino-5-aminomethyl-2-methylpyrimidine => 4-Amino-5-aminomethyl-2-methylpyrimidine. N-Formyl-4-amino-5-aminomethyl-2-methylpyrimidine + H2O <=> 4-Amino-5-aminomethyl-2-methylpyrimidine + Formate (R11313, EC 3.5.1.-). Catalysed by formylaminopyrimidine deformylase: FNV33_07865.
  4-Amino-5-aminomethyl-2-methylpyrimidine => 4-Amino-5-hydroxymethyl-2-methylpyrimidine. 4-Amino-5-aminomethyl-2-methylpyrimidine + H2O <=> 4-Amino-5-hydroxymethyl-2-methylpyrimidine + Ammonia (R09993, EC 3.5.99.2). Catalysed by thiaminase (transcriptional activator TenA): tenA.
  [Enzyme]-cysteine + L-Cysteine => [Enzyme]-S-sulfanylcysteine. [Enzyme]-cysteine + L-Cysteine <=> [Enzyme]-S-sulfanylcysteine + L-Alanine (R07460, EC 2.8.1.7). Catalysed by cysteine desulfurase: FNV33_06035, FNV33_06760.

Name of this pathway: Thiamine metabolism - Dolosigranulum pigrum
KEGG pathway dpm00730
Class: Metabolism > Metabolism of cofactors and vitamins

Modules complete in this genome
  Thiamine salvage pathway, HMP/HET => TMP (M00899)
